AGORA2 Paeniclostridium sordellii W3025, a genome-scale metabolic model of Paeniclostridium sordellii W3025: subsystems with one or two reactions
Reactions are grouped by the subsystem they have in other AGORA2 strains.

- CoA + 3-Oxoadipyl-CoA => Acetyl-CoA + Succinyl-CoA in the cytoplasm. 3-oxoadipyl-CoA thiolase (EC 2.3.1.174), no gene assigned.
Subsystem: Benzoate degradation

- 5-Carboxy-2-oxohept-3-enedioate + H+ => 2-Hydroxyhepta-2-4-dienedioate + CO2 in the cytoplasm. 5 carboxy 2 oxohept 3 enedioate decarboxylation (EC 4.1.1.68), encoded by Paeniclostridium_sordellii_W3025__.RAST.CDS.1019.
- 2-Oxoglutarate + L-tyrosine <=> 3-(4-hydroxyphenyl)pyruvate + L-glutamate in the cytoplasm. Tyrosine Transaminase (EC 2.6.1.1, 2.6.1.5, 2.6.1.57, 2.6.1.9), encoded by Paeniclostridium_sordellii_W3025__.RAST.CDS.1984 or Paeniclostridium_sordellii_W3025__.RAST.CDS.2048 or Paeniclostridium_sordellii_W3025__.RAST.CDS.2381 or Paeniclostridium_sordellii_W3025__.RAST.CDS.3280 or Paeniclostridium_sordellii_W3025__.RAST.CDS.109 or Paeniclostridium_sordellii_W3025__.RAST.CDS.414 or Paeniclostridium_sordellii_W3025__.RAST.CDS.2212 or Paeniclostridium_sordellii_W3025__.RAST.CDS.1738 or Paeniclostridium_sordellii_W3025__.RAST.CDS.2639 or Paeniclostridium_sordellii_W3025__.RAST.CDS.2381.
Subsystem: Tyrosine metabolism

- L-arabinitol + NADP+ <=> L-arabinose + H+ + NADPH in the cytoplasm. L-arabinitol:NADP oxidoreductase (EC 1.1.1.21), encoded by Paeniclostridium_sordellii_W3025__.RAST.CDS.1878.
- H2O + 2 NAD+ + UDPglucose <=> 3 H+ + 2 NADH + UDP-D-glucuronate in the cytoplasm. UDPglucoseNAD+ oxidoreductase (EC 1.1.1.22), no gene assigned.
Subsystem: Pentose and glucuronate interconversions

- 2 Acetyl-CoA <=> Acetoacetyl-CoA + CoA in the cytoplasm. Acetyl Coenzyme A C-Acetyltransferase (EC 2.3.1.9), no gene assigned.
- H2O + L-tryptophan => Indole + Ammonium + Pyruvate in the cytoplasm. Tryptophanase (L-tryptophan) irreversible, encoded by Paeniclostridium_sordellii_W3025__.RAST.CDS.1685.
Subsystem: Tryptophan metabolism

- acyl carrier protein + Acetyl-CoA <=> Acetyl-ACP + CoA in the cytoplasm. Acetyl Coenzyme A Acp Transacylase (EC 2.3.1.38), encoded by Paeniclostridium_sordellii_W3025__.RAST.CDS.2458 and Paeniclostridium_sordellii_W3025__.RAST.CDS.2453.
- acyl carrier protein + Malonyl-CoA <=> CoA + Malonyl-[acyl-carrier protein] in the cytoplasm. Malonyl Coenzyme A-Acp Transacylase (EC 2.3.1.85), encoded by Paeniclostridium_sordellii_W3025__.RAST.CDS.2456.
Subsystem: Fatty acid oxidation

- L-cysteinylglycine + H2O => L-cysteine + Glycine in the cytoplasm. Alanyl Aminopeptidase (Cys-Gly) (EC 3.4.11.1, 3.4.11.2, 3.4.11.23, 3.4.13.-, 3.4.13.18), encoded by Paeniclostridium_sordellii_W3025__.RAST.CDS.3368 or Paeniclostridium_sordellii_W3025__.RAST.CDS.1222 or Paeniclostridium_sordellii_W3025__.RAST.CDS.2405 or Paeniclostridium_sordellii_W3025__.RAST.CDS.1781 or Paeniclostridium_sordellii_W3025__.RAST.CDS.386 or Paeniclostridium_sordellii_W3025__.RAST.CDS.2876 or Paeniclostridium_sordellii_W3025__.RAST.CDS.639.
- L-cysteinylglycine + L-glutamate => Reduced glutathione + H2O in the cytoplasm. Gamma-glutamyltransferase (EC 2.3.2.2), no gene assigned.
Subsystem: Glutathione metabolism

- 3 Oxidized ferredoxin + 3 H2O + Hydrogen sulfide <=> 3 Reduced ferredoxin + 2 H+ + Sulfite in the cytoplasm. Sulfite reductase (ferredoxin) (EC 1.8.7.1), encoded by Paeniclostridium_sordellii_W3025__.RAST.CDS.314.
- H+ + NADPH + Oxidized thioredoxin <=> NADP+ + Reduced thioredoxin in the cytoplasm. Thioredoxin reductase (EC 1.8.1.9), encoded by Paeniclostridium_sordellii_W3025__.RAST.CDS.2608 or Paeniclostridium_sordellii_W3025__.RAST.CDS.2353 or Paeniclostridium_sordellii_W3025__.RAST.CDS.2107.
Subsystem: Sulfur metabolism

- L-Glutamyl-tRNA(Glu) + H+ + NADPH => L-Glutamate 1-semialdehyde + NADP+ + tRNA (Glu) in the cytoplasm. glutamyl-tRNA reductase (EC 1.2.1.70), encoded by Paeniclostridium_sordellii_W3025__.RAST.CDS.55.
- ATP + L-glutamate + tRNA (Glu) => AMP + L-Glutamyl-tRNA(Glu) + Diphosphate in the cytoplasm. Glutamyl-tRNA synthetase (EC 6.1.1.17), encoded by Paeniclostridium_sordellii_W3025__.RAST.CDS.2026.
Subsystem: tRNA Charging

- GTP + H2O => 7,8-dihydroneopterin 3-triphosphate(4-) + Formate + H+ in the cytoplasm. GTP Cyclohydrolase I (EC 3.5.4.16), encoded by Paeniclostridium_sordellii_W3025__.RAST.CDS.1145.
Subsystem: Tetrahydrobiopterin metabolism

- CO2 + H2O <=> H+ + Bicarbonate in the cytoplasm. Carboxylic Acid Dissociation (EC 4.2.1.1), encoded by Paeniclostridium_sordellii_W3025__.RAST.CDS.2994.
Subsystem: Miscellaneous

- 2-Methylnaphthalene + Fumarate => Naphthyl-2-methyl-succinic acid in the cytoplasm. Spore photoproduct lyase (EC 4.1.99.-), encoded by Paeniclostridium_sordellii_W3025__.RAST.CDS.1414.
Subsystem: Naphthalene degradation

- H+ + Oxaloacetate => CO2 + Pyruvate in the cytoplasm. Oxaloacetate Decarboxylase (EC 1.1.1.38, 1.1.1.40, 4.1.1.-, 4.1.1.3), encoded by Paeniclostridium_sordellii_W3025__.RAST.CDS.2117 or Paeniclostridium_sordellii_W3025__.RAST.CDS.1190 or Paeniclostridium_sordellii_W3025__.RAST.CDS.2114.
Subsystem: Unassigned

- H2O + Diphosphate => H+ + 2 phosphate in the cytoplasm. Inorganic Diphosphatase (EC 3.6.1.1), encoded by Paeniclostridium_sordellii_W3025__.RAST.CDS.2812.
Subsystem: Oxidative phosphorylation

- ATP + Lipoate <=> lipoyl-AMP(1-) + Diphosphate in the cytoplasm. RE1944 (EC 2.3.1.65), encoded by Paeniclostridium_sordellii_W3025__.RAST.CDS.2902.
Subsystem: Lipoate metabolism

- Isochorismate => Pyruvate + Salicylic acid, o-Hydroxybenzoic acid in the cytoplasm. Isochorismate pyruvate-lyase (salicylate-forming) (EC 4.1.99.-), encoded by Paeniclostridium_sordellii_W3025__.RAST.CDS.1414.
Subsystem: Biosynthesis of siderophore group nonribosomal peptides

- ATP + H2O + Selenide => AMP + phosphate + Selenophosphate in the cytoplasm. Selenophosphate Synthase (EC 2.7.9.3), encoded by Paeniclostridium_sordellii_W3025__.RAST.CDS.1928.
Subsystem: Selenoamino acid metabolism

- 2 H+ + 2 superoxide => Hydrogen peroxide + O2 in the cytoplasm. Superoxide Dismutase (EC 1.15.1.1), encoded by Paeniclostridium_sordellii_W3025__.RAST.CDS.230 or Paeniclostridium_sordellii_W3025__.RAST.CDS.260.
- Hydrogen peroxide + Reduced thioredoxin => 2 H2O + Oxidized thioredoxin in the cytoplasm. hydrogen peroxide reductase (thioredoxin) (EC 1.11.1.7), encoded by Paeniclostridium_sordellii_W3025__.RAST.CDS.2609 or Paeniclostridium_sordellii_W3025__.RAST.CDS.2352 or Paeniclostridium_sordellii_W3025__.RAST.CDS.2108.
Subsystem: ROS detoxification

- H2O + Peptide-L-methionine + Oxidized thioredoxin <=> Peptide-L-methionine (R)-S-oxide + Reduced thioredoxin in the cytoplasm. Peptide-methionine thioredoxin-disulfide S-oxidoreductase, encoded by Paeniclostridium_sordellii_W3025__.RAST.CDS.2984.
Subsystem: Others